Organism: Tarenaya hassleriana
Source: MapMan bin assignment (PLAZA 5.0)

Genes assigned to this bin (1):
- THA.LOC104813957

MapMan bin: RNA biosynthesis > RNA polymerase III-dependent transcription > TFIIIc transcription factor complex > promotor-binding component TFC3
Identifier: 15.4.4.3
Parent bin: RNA biosynthesis > RNA polymerase III-dependent transcription > TFIIIc transcription factor complex
